# RNA processing > organelle machinery > RNA modification > C-to-U RNA editing > PPR-type RNA editing factor activities > RNA editing factor (CWM1)

Organism: Triticum dicoccoides
Source: MapMan bin assignment (PLAZA 5.0)

Genes assigned to this bin (2):
- TRIDC3AG016840
- TRIDC3BG022950

Identifier: 16.11.3.3.4.61
Parent bin: RNA processing > organelle machinery > RNA modification > C-to-U RNA editing > PPR-type RNA editing factor activities
